AMP biosynthesis via salvage pathway in Pedobacter cryoconitis

Class: Purine metabolism. Proteins placed by automatic annotation (unreviewed entries).

Sub-pathway: AMP from ADP
Step 1 of 1: adenylate kinase (EC 2.7.4.3). Genes: adk (AY601_5038, A0A127VKP8)
  AMP + ATP = 2 ADP [RHEA:12973]

Sub-pathway: AMP from adenine
Step 1 of 1: adenine phosphoribosyltransferase (EC 2.4.2.7). Genes: apt (AY601_3436, A0A127VGE4)
  AMP + diphosphate = 5-phospho-alpha-D-ribose 1-diphosphate + adenine [RHEA:16609]
